A KEGG organism pathway
Organism: Clostridium saccharoperbutylacetonicum (Prokaryotes > Bacteria > Clostridia > Clostridium)
Genes are placed on KEGG's reference pathway by orthology. The organism may not use every step.

Reactions
  (3S)-3-Hydroxyadipyl-CoA => 3-Oxoadipyl-CoA. (3S)-3-Hydroxyadipyl-CoA + NAD+ <=> 3-Oxoadipyl-CoA + NADH + H+ (R06941, EC 1.1.1.157). Catalysed by 3-hydroxybutyryl-CoA dehydrogenase: hbd1 (Cspa_c04370), hbd2 (Cspa_c20880), hbd3 (Cspa_c22690).
  Phenylpyruvate <=> L-Phenylalanine. L-Phenylalanine + 2-Oxoglutarate <=> Phenylpyruvate + L-Glutamate (R00694, EC 2.6.1.1, 2.6.1.9). Catalysed by aspartate aminotransferase: aspB (Cspa_c45970); histidinol-phosphate aminotransferase: hisC1 (Cspa_c14220), hisC2 (Cspa_c15350), hisC3 (Cspa_c33730); aspartate aminotransferase: Cspa_c35220.
  D-Phenylalanine <=> Phenylpyruvate. D-Phenylalanine + 2-Oxoglutarate <=> Phenylpyruvate + D-Glutamate (R01582, EC 2.6.1.21). Catalysed by D-alanine transaminase: dat (Cspa_c40100).
  Phenethylamine <=> Phenylacetaldehyde. Phenethylamine + Oxygen + H2O <=> Phenylacetaldehyde + Ammonia + Hydrogen peroxide (R02613, EC 1.4.3.4). Catalysed by monoamine oxidase: Cspa_c19710, Cspa_c43710.

This pathway is Phenylalanine metabolism - Clostridium saccharoperbutylacetonicum.
KEGG pathway csr00360
Class: Metabolism > Amino acid metabolism
